AGORA2 Corynebacterium mastitidis DSM 44356: Tyrosine metabolism
Organism: Corynebacterium mastitidis DSM 44356
3 reactions and 5 genes.

- L-Arogenate + NAD+ <-> CO2 + NADH + L-tyrosine in the cytosol. Arogenate dehydrogenase (NAD+) (EC 1.3.1.43), encoded by B140_RS0104945.
- L-Arogenate + NADP+ <-> CO2 + NADPH + L-tyrosine in the cytosol. Arogenate dehydrogenase (NADP+) (EC 1.3.1.78), encoded by B140_RS0104945.
- 2-Oxoglutarate + L-tyrosine <-> 3-(4-hydroxyphenyl)pyruvate + L-glutamate in the cytosol. Tyrosine Transaminase (EC 2.6.1.1, 2.6.1.5, 2.6.1.57, 2.6.1.9), encoded by (B140_RS0109710 or pdxR) or (B140_RS0100970 and B140_RS0104890).

Genes: B140_RS0104945, B140_RS0109710, pdxR, B140_RS0100970, B140_RS0104890